# Coenzyme metabolism > chlorophyll metabolism > chlorophyll biosynthesis > magnesium-chelatase complex > accessory component GUN4

Organism: Sorghum bicolor
Source: MapMan bin assignment (PLAZA 5.0)

Genes assigned to this bin (1):
- LOC8074897 (tetrapyrrole-binding protein, chloroplastic)

Identifier: 7.13.1.1.4
Parent bin: Coenzyme metabolism > chlorophyll metabolism > chlorophyll biosynthesis > magnesium-chelatase complex
